206043.3 (emmamglass/ProbioticsAndWomensHealth): Reactions with no subsystem
Organism: Actinomyces oricola
96 reactions and 112 genes.
Identifiers like cceu:CBR64_01855 are KEGG genes, often of other species, which seem to stand in for this genome's matching genes.

1. Cyanoglycoside glucohydrolase (rxn32425_c), EC 3.2.1.21
   Cyanoglycoside + H2O <-> Cyanohydrin + D-Glucose  (cytosol)
   Genes: cceu:CBR64_01855 or now:GBF35_11770 or noa:BKM31_32915 or asla:NCTC11923_00790 or ahw:NCTC11636_02273

2. B-Galactosidase (rxn29965_c), EC 3.2.1.108, 3.2.1.23
   D-Glucose + Galactose -> LACT + H2O  (cytosol)
   Genes: ahw:NCTC11636_00934 or ahw:NCTC11636_00104

3. rxn03282 (rxn03282_c), EC 1.1.1.1
   5beta-Cholestane-3alpha,7alpha,26-triol + NAD <-> 3alpha,7alpha-Dihydroxy-5beta-cholestan-26-al + NADH + H+  (cytosol)
   Genes: blo:BL1090 or efd:EFD32_0104 or lpj:JDM1_0090

4. NADH:(quinone-acceptor) oxidoreductase (rxn06429_c), EC 1.6.5.2
   Vitamin K + NADH + H+ <-> Reduced Vitamin K + NAD  (cytosol)
   Genes: rsp:RSP_3025 or plap:EAO79_08045 or ssyi:EKG83_36185 or lhr:R0052_06525 or asla:NCTC11923_01969 or dat:HRM2_16600 or asla:NCTC11923_00706

5. UDP-glucose:ditrans,octacis-undecaprenyl-phosphate glucose phosphotransferase (rxn16485_c), EC 2.7.8.31
   (2Z,6Z,10Z,14Z,18Z,22Z,26Z,30Z,34E,38E)-3,7,11,15,19,23,27,31,35,39,43-undecamethyltetratetraconta-2,6,10,14,18,22,26,30,34,38,42-undecaen-1-yl phosphate + UDP-glucose <-> alpha-D-Glucopyranosyl-diphospho-ditrans,octacis-undecaprenol + UMP  (cytosol)
   Genes: stes:MG068_09180

6. 6-Phospho-Beta-D-Glucosyl-(1->4)-D-Glucose 6-Phosphoglucohydrolase (rxn15078_c), EC 3.2.1.86
   cellobiose 6-phoshate + H2O <-> beta-D-Glucose + beta-D-Glucose 6-phosphate  (cytosol)
   Genes: asla:NCTC11923_01818 or acq:AM609_10700 or ard:AXF14_09395

7. ATP:N-acetyl-D-glucosamine 1-phosphotransferase (rxn15882_c), EC 2.7.1.162
   N-Acetyl-beta-D-glucosamine + ATP <-> 2-acetamido-2-deoxy-1-O-phosphonato-alpha-D-glucopyranose + ADP + H+  (cytosol)
   Genes: sgn:SGRA_0649 or pacd:EGX94_02510

8. Pled (rxn26310_c), EC 2.7.7.65
   2 GTP <-> cdiGMP + 2 PPi + 2 H+  (cytosol)
   Genes: bsed:DN745_08300 or mev:Metev_1159 or ade:Adeh_0132 or ade:Adeh_2393 or tim:GMBLW1_41820 or msd:MYSTI_01652 or azz:DEW08_14620 or tjr:TherJR_1765 or saci:Sinac_6650 or taw:EI545_16255 or bid:Bind_1213 or mbu:Mbur_1899 or paco:AACT_2886 or msd:MYSTI_04200 or jas:FJQ89_27405 or din:Selin_2550 or gba:J421_2715

9. 2-dehydro-L-idonate:NADP+ 5-oxidoreductase (rxn15833_c), EC 1.1.1.274
   2-Dehydro-D-galactonate + NADP <-> 2,5-diketo-D-gluconate + NADPH + H+  (cytosol)
   Genes: avc:NCTC10951_02105 or avc:NCTC10951_01441 or slx:SLAV_35110

10. biotin carboxylase (rxn34708_c), EC 6.3.4.14
   Holo-[carboxylase] + ATP + H2CO3 <-> Carboxybiotin-carboxyl-carrier protein + ADP + Phosphate + H+  (cytosol)
   Genes: avc:NCTC10951_00772 or sno:Snov_1574

11. Monocarboxylic acid amide amidohydrolase (rxn06522_c), EC 3.5.1.4
   Monocarboxylic acid amide + H2O <-> Carboxylic acid + NH3  (cytosol)
   Genes: vei:Veis_0353 or lagg:B0E33_10030

12. (5-L-Glutamyl)-Peptide:Se-Methylselenocysteine 5-Glutamyltransferase (rxn06817_c), EC 2.3.2.2
   Se-Methylselenocysteine + (5-L-Glutamyl)-peptide <-> 5-L-Glutamyl-Se-methylselenocysteine + Peptide  (cytosol)
   Genes: hpaz:K756_11830

13. gamma-glutamyltranspeptidase family protein (rxn31675_c), EC 2.3.2.2
   Leukotriene C4 + H2O <-> LTD4 + 2-Aminoglutaric acid  (cytosol)
   Genes: hpaz:K756_11830

14. Gamma Glutamyl Beta Aminopropiononitrile Amidohydrolase (rxn31443_c)
   2-Aminoglutaric acid + H+ + L-3-Cyanoalanine -> gamma-Glutamyl-3-aminopropiononitrile + H2O + CO2  (cytosol)
   Genes: hpaz:K756_11830

15. dTDPglucose 4-epimerase (rxn32605_c), EC 5.1.3.2
   dTDPglucose <-> dTDP-galactose  (cytosol)
   Genes: ane:AN27039_1717 or ppsc:EHS13_20945 or csph:CSPHI_00925 or bpla:bpln_1g14810

16. R05659 (rxn15544_c)
   2-Inosose -> D-2,3-Diketo 4-deoxy-epi-inositol + H2O  (cytosol)
   Genes: mlv:CVS47_00304 or aos:AXE84_01700 or asla:NCTC11923_01135 or gbr:Gbro_3595 or pfre:RM25_0237

17. 3'(2'),5'-BISPHOSPHATE-NUCLEOTIDASE-RXN (rxn32810_c), EC 3.1.3.7
   H2O + Adenosine 3-5-bisphosphate -> Phosphate + AMP  (cytosol)
   Genes: kst:KSMBR1_2007 or asla:NCTC11923_01252 or dat:HRM2_10850

18. 1.3.1.10-RXN (rxn37889_c), EC 1.3.1.104, 1.3.1.39
   Acyl-[acyl-carrier protein] + NADP <-> trans-2,3-Dehydroacyl-[acyl-carrier protein] + NADPH + H+  (cytosol)
   Genes: aab:A4R43_12615

19. Melibiose Galactohydrolase (Glc-A) (rxn34775_c)
   H2O + Melibiose <-> Galactose + ALPHA-D-GLUCOSE  (cytosol)
   Genes: acto:C3V41_01695

20. ATP:adenylylsulfate 3'-phosphotransferase (rxn03372_c), EC 2.7.1.25
   Adenylylselenate + ATP <-> 3'-Phosphoadenylylselenate + ADP + H+  (cytosol)
   Genes: dvn:HQ394_03370 or brad:BF49_4252 or cdq:BOQ54_18705 or rpa:RPA0753 or nio:NITINOP_1277

21. Purine-Nucleoside:Phosphate Ribosyltransferase (rxn01684_c), EC 2.4.2.1
   Purine + Ribose 1-phosphate -> Nebularine + Phosphate  (cytosol)
   Genes: actc:CHIBA101_2275 or asla:NCTC11923_01612 or ard:AXF14_00565

22. Alpha-Amylase, Amy3, Putative / 1,4-Alpha-D-Glucan Glucanohydrolase, Putative (rxn31228_c), EC 3.2.1.1
   Starch <-> Dextrin  (cytosol)
   Genes: acq:AM609_02535

23. O3-Acetyl-L-serine acetate-lyase (adding hydrogen sulfide) (rxn33241_c), EC 2.5.1.47, 2.5.1.49
   H2S2O3 + O-Acetyl-L-serine + trdrd <-> Sulfite + Acetate + H+ + L-Cysteine + trdox  (cytosol)
   Genes: acto:C3V41_00510 or pfla:Pflav_073950 or ahw:NCTC11636_01252

24. O-Succinylhomoserine (Thiol)-Lyase (rxn32907_c), EC 2.5.1.48
   L-Cysteine + O-Succinyl-L-homoserine -> Cystathionine + Succinate + H+  (cytosol)
   Genes: ahw:NCTC11636_01552

25. protoporphyrinogen oxidase (anaerobic) (rxn09180_c), EC 1.3.3.4
   3 Fumarate + ProtoporphyrinogenIX <-> 3 Succinate + Protoporphyrin  (cytosol)

26. Protein biosynthesis (protein_rxn)
   0.5 L-Alanine + 0.25 L-Arginine + 0.5 L-Asparagine + 0.5 L-Aspartate + 0.05 L-Cysteine + 0.25 L-Glutamine + 0.5 L-Glutamate + 0.5 Glycine + 0.05 L-Histidine + 0.5 L-Isoleucine + 0.5 L-Leucine + 0.5 L-Lysine + 0.25 L-Methionine + 0.5 L-Phenylalanine + 0.25 L-Proline + 0.5 L-Serine + 0.5 L-Threonine + 0.05 L-Tryptophan + 0.25 L-Tyrosine + 0.5 L-Valine + H2O + 20 ATP -> Protein biosynthesis + 20 ADP + 20 Phosphate  (cytosol)

27. Biomass Reaction (biomass_GmPos)
   0.4 Protein biosynthesis + 0.15 RNA transcription + 0.05 DNA replication + 0.05 Lipid + 0.2 Cell Wall polymer + 0.2 Cofactor Pool + 20 H2O + 20 ATP -> Biomass + 20 ADP + 20 Phosphate  (cytosol)

28. Geranylgeranyl Reductase (rxn31424_c)
   Geranylgeranyl diphosphate + NADPH + 5 H+ <-> NADP + Phytyl diphosphate  (cytosol)
   Genes: bbet:F8237_24730

29. (FeFe)-hydrogenase (rxn35454_c), EC 1.12.7.2, 1.12.99.-
   2 H+ + 2 Reducedferredoxin <-> H2 + 2 Oxidizedferredoxin  (cytosol)
   Genes: vai:BU251_04515 or thh:CDI07_08765 or bih:BIP78_0246

30. RXN-11281 (rxn28181_c)
   neryl cation <-> alpha-terpinyl cation + H2  (cytosol)

31. RXN-11289 (rxn28184_c)
   Isopentenyldiphosphate + DMAPP + H2 <-> neryl diphosphate + PPi + 4 H+  (cytosol)

32. RXN-11280 (rxn28180_c)
   neryl diphosphate + 3 H+ <-> neryl cation + PPi  (cytosol)

33. RXN-11287 (rxn28183_c)
   alpha-terpinyl cation <-> (-)-beta-Phellandrene + H+  (cytosol)

34. N-Acetylmuramoyl-Ala amidohydrolase (rxn02875_c), EC 3.5.1.28
   N-Acetylmuramoyl-Ala + H2O <-> N-Acetyl-D-muramoate + L-Alanine  (cytosol)
   Genes: micg:GJV80_20440 or sala:ESZ53_09815 or bmyc:DJ92_603 or roc:HF520_02550

35. GDP-mannose:GlcA-beta-(1->2)-D-Man-alpha-(1->3)-D-Glc-beta-(1->4)-D-Glc-alpha-1-diphospho-ditrans,octacis-undecaprenol 4-beta-mannosyltransferase (rxn16582_c), EC 2.4.1.251
   GDP-mannose + D-GlcA-beta-(1->2)-D-Man-alpha-(1->3)-D-Glc-beta-(1->4)-D-Glc-alpha-1-diphospho-ditrans,octacis-undecaprenol <-> D-Man-beta-(1,4)- GlcA-beta-(1,2)-D-Man-alpha-(1,3)-D-Glc-beta-(1,4)-Glc-alpha-1-diphosphoundecaprenol + GDP  (cytosol)
   Genes: mik:FOE78_04005 or moy:CVS54_00661

36. R05617_c (rxn31476_c)
   14 Farnesylfarnesylgeraniol + 37 1-4-Dihydroxy-2-naphthoate <-> 47 2dmmq7 + 27 CO2 + 14 PPi + 135 H+  (cytosol)
   Genes: acq:AM609_10625

37. (S)-2-Aceto-2-hydroxybutanoate pyruvate-lyase (carboxylating) (rxn31792_c), EC 2.2.1.6
   2-Oxobutyrate + 2-Hydroxyethyl-ThPP <-> TPP + 2-Aceto-2-hydroxybutanoate  (cytosol)
   Genes: actz:CWT12_09005 or aos:AXE84_00895

38. (S)-2-Acetolactate pyruvate-lyase (carboxylating) (rxn34626_c), EC 2.2.1.6
   2-Hydroxyethyl-ThPP + Pyruvate <-> TPP + (2S)-2-hydroxy-2-methyl-3-oxobutanoate  (cytosol)
   Genes: actz:CWT12_09005 or aos:AXE84_00895

39. 2-Acetolactate pyruvate-lyase (carboxylating) (rxn33391_c), EC 2.2.1.6
   Pyruvate + 2-Hydroxyethyl-ThPP <-> TPP + ALCTT  (cytosol)
   Genes: actz:CWT12_09005 or aos:AXE84_00895

40. Histidinol dehydrogenase (rxn28381_c), EC 1.1.1.23
   H2O + 2 NAD + L-Histidinol <-> 2 NADH + 3 H+ + L-Histidine  (cytosol)
   Genes: ahw:NCTC11636_00716

41. Aconitate Hydratase, Glyoxysome (rxn35518_c), EC 4.2.1.3
   Citrate <-> Isocitrate  (cytosol)
   Genes: air:NCTC12972_00952

42. acetyl-CoA:phosphinothricin N-acetyltransferase (rxn15875_c), EC 2.3.1.183
   L-2-Amino-4-(hydroxymethylphosphinyl)butanoate + Acetyl-CoA <-> N-Acetylphinothricin + CoA + H+  (cytosol)
   Genes: sfa:Sfla_3685

43. Acylphosphatase (rxn34191_c), EC 3.6.1.7
   H2O + 1,3-Bisphospho-D-glycerate -> Phosphate + H+ + 3-Phosphoglycerate  (cytosol)
   Genes: asla:NCTC11923_01194

44. 2-Methyl-3-oxopropanoate:NAD+ oxidoreductase (CoA-propanoylating) (rxn00671_c), EC 1.2.1.27
   3-Oxo-2-methylpropanoate + NAD + CoA <-> NADH + CO2 + Propionyl-CoA  (cytosol)
   Genes: soo:FBF35_02920

45. CTP:tRNA cytidylyltransferase (rxn16221_c), EC 2.7.7.72
   tRNA with a 3' cytidine + CTP <-> tRNA with a 3' CC + PPi + H+  (cytosol)
   Genes: chu:CHU_2535

46. ATP:tRNA adenylyltransferase (rxn16223_c), EC 2.7.7.72
   tRNA with a 3' CC + ATP <-> tRNA with a 3' CCA end + PPi + H+  (cytosol)
   Genes: chu:CHU_2535

47. Protein N6 Octanoyl Lysine Sulfur Sulfurtransferase (rxn31528_c)
   2 S + S-Adenosyl-L-methionine + Protein N6-(octanoyl)lysine <-> Protein N6-(lipoyl)lysine + L-Methionine + H+ + 5'-Deoxyadenosine  (cytosol)
   Genes: actc:CHIBA101_1394

48. Dolichyl-phosphate-D-mannose:protein O-D-mannosyltransferase (rxn11590_c), EC 2.4.1.109
   Protein serine + Dolichyl phosphate D-mannose <-> O-D-Mannosylprotein + H+ + Dolichyl phosphate  (cytosol)
   Genes: ahw:NCTC11636_02126

49. Udp Glucose Nad 6 Oxidoreductase (rxn31394_c)
   H2O + NAD + UDP-glucose -> NADH + 4 H+ + UDPglucuronate  (cytosol)
   Genes: paus:NCTC13651_02662 or mmak:MMKA1_03610 or ane:AN27039_3018

50. Dihydrolipoamide Dehydrogenase (rxn38078_c), EC 1.8.1.4
   Dihydrolipoamide + NAD <-> NADH + H+ + Lipoamide  (cytosol)
   Genes: avc:NCTC10951_00644 or nbr:O3I_019205

51. PYRUVATEDECARB-RXN (rxn38276_c), EC 1.2.4.1
   Lipoamide + Pyruvate + H+ -> S-Acetyldihydrolipoamide + CO2  (cytosol)
   Genes: ahw:NCTC11636_00195

52. 3-Methyl-2-Oxobutanoate:Lipoamide Oxidoreductase(Decarboxylating And Acceptor-2-Methylpropanoylating) (rxn30541_c), EC 1.2.4.4
   H+ + 3-Methyl-2-oxobutanoate + Lipoamide -> S-(2-Methylpropionyl)-dihydrolipoamide + CO2  (cytosol)
   Genes: rhr:CKA34_16450

53. 2-oxoisovalerate dehydrogenase, putative / 3-methyl-2-oxobutanoate dehydrogenase, putative / branched-chain alpha-keto acid dehydrogenase E1 alpha subunit, putative (rxn31250_c), EC 1.2.4.4
   2-Oxo-3-methylvalerate + H+ + Lipoamide <-> S-(2-Methylbutanoyl)-dihydrolipoamide + CO2  (cytosol)
   Genes: rhr:CKA34_16450

54. Atp:L-Selenomethione S-Adenosyltransferase (rxn03264_c), EC 2.5.1.6
   H2O + ATP + Selenomethionine <-> Se-Adenosylselenomethionine + Phosphate + PPi + H+  (cytosol)
   Genes: actc:CHIBA101_1289

55. Glucose 6-Phosphate Dehydrogenase (G6P-A) (rxn35355_c), EC 1.1.1.49
   NADP + 6-O-phosphonato-alpha-D-glucopyranose <-> NADPH + H+ + 6-phospho-D-glucono-1-5-lactone  (cytosol)
   Genes: aos:AXE84_11180

56. Fructokinase (rxn33497_c), EC 2.7.1.1, 2.7.1.4
   ATP + D-Fructose <-> ADP + H+ + D-fructose-6-phosphate  (cytosol)
   Genes: asla:NCTC11923_00085

57. [enzyme]-S-sulfanylcysteine:tRNA-uridine sulfurtransferase(ATP-hydrolysing) (rxn14132_c), EC 2.8.1.4
   tRNA uridine + C15812 + ATP <-> tRNA containing s2U + C15811 + PPi + AMP  (cytosol)
   Genes: aos:AXE84_08600

58. alcohol dehydrogenase [NAD(P)+] (rxn36076_c), EC 1.1.1.71
   Fenchyl alcohol + NADP + H+ <-> (S)-(-)-Citronellal + NADPH  (cytosol)

59. Aldehyde Dehydrogenase [Nad(P)+] (rxn36504_c), EC 1.2.1.5
   H2O + NAD + (S)-(-)-Citronellal <-> Decanoate + NADH  (cytosol)

60. diacylglycerol kinase (n-C16:0) (rxn34879_c), EC 2.7.1.107
   1,2-Diacyl-sn-glycerol dihexadecanoyl + ATP <-> 1,2-dihexadecanoyl-sn-glycerol 3-phosphate + ADP  (cytosol)

61. Phospholipase A1 (phosphatidate, n-C16:0) (periplasm) (rxn09126_c), EC 3.1.1.32
   H2O + 1,2-dihexadecanoyl-sn-glycerol 3-phosphate <-> H+ + Palmitate + 2-hexadecanoyl-sn-glycerol 3-phosphate  (cytosol)

62. Lysophospholipase L2 (2-acylglycerophosphotidate, n-C16:0) (rxn08820_c), EC 3.1.1.5
   2-hexadecanoyl-sn-glycerol 3-phosphate + H2O <-> 2 H+ + Glycerol-3-phosphate + Palmitate  (cytosol)

63. Phosphatidylglycerol synthase (n-C14:0) (rxn09109_c), EC 2.7.8.5
   CDP-1,2-ditetradecanoylglycerol + Glycerol-3-phosphate <-> Phosphatidylglycerophosphate ditetradecanoyl + CMP  (cytosol)

64. Lipid composition (lipid_rxn)
   0.005 Phosphatidylglycerol dioctadecanoyl + 0.005 Diglucosyl-1,2 dipalmitoylglycerol + 0.005 Diglucosyl-1,2 dimyristoylglycerol + 0.005 Phosphatidylglycerophosphate ditetradecanoyl + 0.005 Phosphatidylglycerophosphate dihexadecanoyl + 0.005 Monoglucosyl-1,2 dipalmitoylglycerol + 0.005 Monoglucosyl-1,2 dimyristoylglycerol -> Lipid  (cytosol)

65. Lysophospholipase L1 (2-acylglycerophosphotidate, n-C18:0) (periplasm) (rxn08801_c), EC 3.1.1.5
   1-octadecanoyl-sn-glycerol 3-phosphate + H2O <-> ocdca + H+ + Glycerol-3-phosphate  (cytosol)

66. Lysophospholipase L2 (2-acylglycerophosphotidate, n-C14:0) (rxn08818_c), EC 3.1.1.5
   2-tetradecanoyl-sn-glycerol 3-phosphate + H2O <-> Myristic acid + 2 H+ + Glycerol-3-phosphate  (cytosol)

67. Phosphatidylglycerol synthase (n-C16:0) (rxn09111_c), EC 2.7.8.5
   Glycerol-3-phosphate + CDP-1,2-dihexadecanoylglycerol <-> Phosphatidylglycerophosphate dihexadecanoyl + CMP  (cytosol)

68. Phospholipase A1 (phosphatidate, n-C14:0) (periplasm) (rxn09124_c), EC 3.1.1.32
   1,2-ditetradecanoyl-sn-glycerol 3-phosphate + H2O <-> H+ + Myristic acid + 2-tetradecanoyl-sn-glycerol 3-phosphate  (cytosol)

69. Phospholipase A2 (phosphatidate, n-C18:0) (periplasm) (rxn09149_c), EC 3.1.1.4
   H2O + 1,2-dioctadecanoyl-sn-glycerol 3-phosphate <-> 2 H+ + ocdca + 1-octadecanoyl-sn-glycerol 3-phosphate  (cytosol)

70. CDP-Diacylglycerol pyrophostatase (n-C16:0) (rxn08202_c), EC 3.6.1.26
   CDP-1,2-dihexadecanoylglycerol + H2O <-> CMP + H+ + 1,2-dihexadecanoyl-sn-glycerol 3-phosphate  (cytosol)

71. DNA replication (dna_rxn)
   dATP + 0.5 dCTP + TTP + 0.5 dGTP + 4 ATP + H2O -> DNA replication + 4 ADP + 4 Phosphate + PPi  (cytosol)

72. Peptidoglycan synthesis (peptidoglycan_rxn)
   Undecaprenyl-diphospho-N-acetylmuramoyl-(N-acetylglucosamine)-L-alanyl-gamma-D-glutamyl-L-lysyl-D-alanyl-D-alanine + Undecaprenyl-diphospho-N-acetylmuramoyl--N-acetylglucosamine-L-ala-D-glu-meso-2-6-diaminopimeloyl-D-ala-D-ala + 4 ATP + H2O -> generic peptidoglycan (mass) + Bactoprenyl diphosphate + 0.5 D-Alanine + 4 ADP + 4 Phosphate  (cytosol)

73. Gram positive cell wall biosynthesis (GmPos_cellwall)
   0.05 Teichoic acid + 1.5 generic peptidoglycan (mass) -> Cell Wall polymer  (cytosol)

74. Teichoic acid biosynthesis (teichoicacid_rxn)
   N-Acetyl-beta-D-mannosaminyl-1,4-N-acetyl-D- glucosaminyldiphosphoundecaprenol + CDPglycerol -> Teichoic acid + CMP  (cytosol)

75. FA_Synth (rxn30666_c)
   H2O + 7 ATP + 14 NADPH + 8 Acetyl-CoA + 6 H+ -> 14 NADP + 7 ADP + 7 Phosphate + 8 CoA + Palmitate  (cytosol)

76. RNA transcription (rna_rxn)
   0.5 CTP + 0.5 UTP + 2 ATP + 0.5 GTP + H2O -> RNA transcription + 2 ADP + 2 Phosphate + PPi  (cytosol)

77. Fatty acid oxidation (octadecanoate) (rxn10106_c)
   8 NADH + PPi + AMP + 9 Acetyl-CoA + 9 H+ + 8 FADH2 -> 8 H2O + ATP + 8 NAD + 9 CoA + 8 FAD + ocdca  (cytosol)

78. para-aminobenzoate synthetase component II (rxn11258_c)
   L-Glutamine + Chorismate -> Pyruvate + L-Glutamate + H+ + ABEE  (cytosol)

79. Cofactor Pool (cofactor_rxn)
   0.005 BIOT + 0.005 PAN + 0.005 Pyridoxol + 0.005 Folate + 0.005 Nicotinamide + 0.005 ABEE + 0.005 Riboflavin + 0.005 Thiamin + 0.005 Co2+ + 0.005 Mn2+ + 0.005 Mg + 0.005 Na+ + 0.005 Ca2+ + 0.005 Fe2+ + 0.005 K+ + 0.005 Cl- + 0.005 Acetyl-CoA + 0.0005 CoA + 0.0005 FAD + 0.005 NAD + 0.005 NADH + 0.005 NADP + 0.005 NADPH + 0.005 ATP + 0.005 ADP + 0.5 Phosphate + 0.005 PPi + 0.005 GTP + 0.005 GDP -> Cofactor Pool  (cytosol)

80. palmitoyl-UDP-glucosyltransferase (monoglucosyl) (rxn10280_c)
   UDP-glucose + 1,2-Diacyl-sn-glycerol dihexadecanoyl <-> Monoglucosyl-1,2 dipalmitoylglycerol + UDP  (cytosol)

81. palmitoyl-UDP-glucosyltransferase (diglucosyl) (rxn10271_c)
   UDP-glucose + Monoglucosyl-1,2 dipalmitoylglycerol <-> UDP + Diglucosyl-1,2 dipalmitoylglycerol  (cytosol)

82. CDP-diacylglycerol synthetase (n-C14:0) (rxn08307_c), EC 2.7.7.41
   CTP + 1,2-ditetradecanoyl-sn-glycerol 3-phosphate <-> PPi + H+ + CDP-1,2-ditetradecanoylglycerol  (cytosol)

83. L-Arginine,NADPH:oxygen oxidoreductase (nitric-oxide-forming) (rxn00399_c), EC 1.14.13.39
   NADPH + 3 O2 + 2 L-Arginine -> 2 NO + 2 H2O + NADP + H+ + 2 Citrulline  (cytosol)

84. nitric oxide, NADPH2:oxygen oxidoreductase (rxn03991_c), EC 1.14.12.17
   NADPH + 2 O2 + 2 NO -> NADP + H+ + 2 Nitrate  (cytosol)

85. Nitrite:(acceptor) oxidoreductase (rxn14173_c), EC 1.7.99.4
   Nitrite + H2O + 2 Cytochrome c3+ <-> Nitrate + 3 H+ + 2 Cytochrome c2+  (cytosol)
   Genes: mtu:Rv1736c or acq:AM609_09755 or aos:AXE84_08180 or acto:C3V41_05175

86. Cytochrome C Oxidase (rxn33884_c), EC 1.7.2.1, 1.9.3.1
   4 Cytochrome c2+ + O2 + 4 H+ <-> 4 Cytochrome c3+ + 2 H2O  (cytosol)
   Genes: hhy:Halhy_4875

87. Ferrocytochrome C Oxygen Oxidoreductase (rxn31385_c)
   3 O2 + 12 H+ + 4 Cytochrome c2+ <-> 6 H2O + 4 Cytochrome c3+  (cytosol)

88. Sodium Pump (rxn18910_c), EC 3.6.3.9, 7.2.2.l
   H2O [extracellular] + ATP [cytosol] + 2 K+ [extracellular] + 3 Na+ [extracellular] <-> 2 K+ [cytosol] + ADP [cytosol] + Phosphate [cytosol] + H+ [cytosol] + 3 Na+ [cytosol]

89. phosphoribosylaminoimidazole carboxylase (ATP-dependent) (rxn10053_c)
   H2O + ATP + CO2 + AIR -> ADP + Phosphate + 2 H+ + 5'-Phosphoribosyl-4-carboxy-5-aminoimidazole  (cytosol)

90. Phosphatidate phosphatase (n-C14:0) (rxn09063_c), EC 3.1.3.4
   H2O + 1,2-ditetradecanoyl-sn-glycerol 3-phosphate <-> Phosphate + H+ + 1,2-Diacyl-sn-glycerol ditetradecanoyl  (cytosol)

91. myristoyl-UDP-glucosyltransferase (monoglucosyl) (rxn10281_c)
   1,2-Diacyl-sn-glycerol ditetradecanoyl + UDP-glucose <-> Monoglucosyl-1,2 dimyristoylglycerol + UDP  (cytosol)

92. myristoyl-UDP-glucosyltransferase (diglucosyl) (rxn10272_c)
   UDP-glucose + Monoglucosyl-1,2 dimyristoylglycerol <-> UDP + Diglucosyl-1,2 dimyristoylglycerol  (cytosol)

93. Fatty acid oxidation (tetradecanoate) (rxn10105_c)
   6 NADH + PPi + AMP + 7 Acetyl-CoA + 7 H+ + 6 FADH2 -> 6 H2O + ATP + 6 NAD + 7 CoA + 6 FAD + Myristic acid  (cytosol)

94. Oxalosuccinate Carboxy-Lyase (2-Oxoglutarate-Forming) (rxn05794_c), EC 1.1.1.42
   NADP + 2 H+ + Oxalosuccinate <-> NADPH + CO2 + 2-Oxoglutarate  (cytosol)

95. cardiolipin synthase (periplasmic, n-C18:0) (rxn08231_c)
   2 Phosphatidylglycerol dioctadecanoyl <-> cardiolipin tetraoctadecanoyl + Glycerol  (cytosol)

96. cardiolipin hydrolase (periplasm, n-C18:0) (rxn08224_c)
   cardiolipin tetraoctadecanoyl + H2O <-> 1,2-dioctadecanoyl-sn-glycerol 3-phosphate + Phosphatidylglycerol dioctadecanoyl  (cytosol)